Betaine biosynthesis via choline pathway in Desulfosarcina ovata subsp. ovata

Class: Amine and polyamine biosynthesis. Proteins placed by automatic annotation (unreviewed entries).

Sub-pathway: betaine aldehyde from choline (cytochrome c reductase route)
Step 1 of 1: choline dehydrogenase (EC 1.1.99.1). Genes: betA (DSCOOX_22700, A0A5K8AAW5)
  choline + A = betaine aldehyde + AH2 [RHEA:17433]
